L-cysteine biosynthesis in Massilia polaris

Class: Amino-acid biosynthesis. Proteins placed by automatic annotation (unreviewed entries).

Sub-pathway: L-cysteine from L-serine
Step 1 of 2: serine O-acetyltransferase (EC 2.3.1.30). Genes: cysE (HHL21_13060, A0A848HPD3)
  L-serine + acetyl-CoA = O-acetyl-L-serine + CoA [RHEA:24560]
Step 2 of 2: cysteine synthase (EC 2.5.1.47). Genes: cysM (HHL21_13410, A0A848HL02), cysK (HHL21_10805, A0A848HN48)
  O-acetyl-L-serine + hydrogen sulfide = L-cysteine + acetate [RHEA:14829]
